Terpenoid backbone biosynthesis - Fusobacterium animalis 7_1
KEGG pathway fne00900
Organism: Fusobacterium animalis 7_1 (Prokaryotes > Bacteria > Fusobacteriota > Fusobacterium)
Projected from a reference pathway through KEGG orthologs, so not all of it need apply to this organism.
Class: Metabolism > Metabolism of terpenoids and polyketides

[C5 isoprenoid biosynthesis, non-mevalonate pathway (module M00096, partly present)]
1. D-Glyceraldehyde 3-phosphate + Pyruvate <=> 1-Deoxy-D-xylulose 5-phosphate. Pyruvate + D-Glyceraldehyde 3-phosphate <=> 1-Deoxy-D-xylulose 5-phosphate + CO2 (R05636, EC 2.2.1.7). Catalysed by 1-deoxy-D-xylulose-5-phosphate synthase: FSDG_00253, FSDG_01757.
2. 1-Deoxy-D-xylulose 5-phosphate => 2-C-Methyl-D-erythritol 4-phosphate. 2-C-Methyl-D-erythritol 4-phosphate + NADP+ <=> 1-Deoxy-D-xylulose 5-phosphate + NADPH + H+ (R05688, EC 1.1.1.267). Catalysed by 1-deoxy-D-xylulose-5-phosphate reductoisomerase: FSDG_00135.
3. 2-C-Methyl-D-erythritol 4-phosphate => 4-(Cytidine 5'-diphospho)-2-C-methyl-D-erythritol. 2-C-Methyl-D-erythritol 4-phosphate + CTP <=> 4-(Cytidine 5'-diphospho)-2-C-methyl-D-erythritol + Diphosphate (R05633, EC 2.7.7.60). Catalysed by 2-C-methyl-D-erythritol 4-phosphate cytidylyltransferase: FSDG_01612.
4. 4-(Cytidine 5'-diphospho)-2-C-methyl-D-erythritol => 2-Phospho-4-(cytidine 5'-diphospho)-2-C-methyl-D-erythritol. 4-(Cytidine 5'-diphospho)-2-C-methyl-D-erythritol + ATP <=> 2-Phospho-4-(cytidine 5'-diphospho)-2-C-methyl-D-erythritol + ADP (R05634, EC 2.7.1.148). Catalysed by 4-diphosphocytidyl-2-C-methyl-D-erythritol kinase: FSDG_02204.
5. 2-Phospho-4-(cytidine 5'-diphospho)-2-C-methyl-D-erythritol => 2-C-Methyl-D-erythritol 2,4-cyclodiphosphate. Reaction R05637. No gene is listed for this step.
6. 2-C-Methyl-D-erythritol 2,4-cyclodiphosphate => 1-Hydroxy-2-methyl-2-butenyl 4-diphosphate. 2-C-Methyl-D-erythritol 2,4-cyclodiphosphate + 2 Reduced ferredoxin <=> 1-Hydroxy-2-methyl-2-butenyl 4-diphosphate + H2O + 2 Oxidized ferredoxin (R08689, EC 1.17.7.1). Catalysed by (E)-4-hydroxy-3-methylbut-2-enyl-diphosphate synthase: FSDG_01060. Alternatively: 1-Hydroxy-2-methyl-2-butenyl 4-diphosphate + H2O + Oxidized flavodoxin <=> 2-C-Methyl-D-erythritol 2,4-cyclodiphosphate + Reduced flavodoxin (R10859, EC 1.17.7.3). Catalysed by (E)-4-hydroxy-3-methylbut-2-enyl-diphosphate synthase: FSDG_01060.
7. 1-Hydroxy-2-methyl-2-butenyl 4-diphosphate => Isopentenyl diphosphate. Reaction R05884. No gene is listed for this step.
8. Isopentenyl diphosphate <=> Dimethylallyl diphosphate. Reaction R01123. No gene is listed for this step.

[C10-C20 isoprenoid biosynthesis, bacteria (module M00364, partly present)]
1. Dimethylallyl diphosphate + Isopentenyl diphosphate => Geranyl diphosphate. Dimethylallyl diphosphate + Isopentenyl diphosphate <=> Diphosphate + Geranyl diphosphate (R01658, EC 2.5.1.1). Catalysed by geranylgeranyl diphosphate synthase, type II: FSDG_00132.
2. Geranyl diphosphate + Isopentenyl diphosphate => trans,trans-Farnesyl diphosphate. Geranyl diphosphate + Isopentenyl diphosphate <=> Diphosphate + trans,trans-Farnesyl diphosphate (R02003, EC 2.5.1.10). Catalysed by geranylgeranyl diphosphate synthase, type II: FSDG_00132.
3. trans,trans-Farnesyl diphosphate + Isopentenyl diphosphate => Geranylgeranyl diphosphate. trans,trans-Farnesyl diphosphate + Isopentenyl diphosphate <=> Diphosphate + Geranylgeranyl diphosphate (R02061, EC 2.5.1.29). Catalysed by geranylgeranyl diphosphate synthase, type II: FSDG_00132.

[Further reactions]
  Acetyl-CoA <=> Acetoacetyl-CoA. 2 Acetyl-CoA <=> CoA + Acetoacetyl-CoA (R00238, EC 2.3.1.9). Catalysed by acetyl-CoA C-acetyltransferase: FSDG_01047.
  trans,trans-Farnesyl diphosphate => di-trans,poly-cis-Undecaprenyl diphosphate. trans,trans-Farnesyl diphosphate + 8 Isopentenyl diphosphate <=> di-trans,poly-cis-Undecaprenyl diphosphate + 8 Diphosphate (R06447, EC 2.5.1.31). Catalysed by undecaprenyl diphosphate synthase: FSDG_00133.
